# Inositol phosphate metabolism - Pediococcus siamensis
KEGG pathway psis00562
Organism: Pediococcus siamensis (Prokaryotes > Bacteria > Bacilli > Pediococcus)
Projected from a reference pathway through KEGG orthologs, so not all of it need apply to this organism.
Only part of this genome's gene assignments is listed here.
Class: Metabolism > Carbohydrate metabolism

## Reactions
  Glycerone phosphate => D-Glyceraldehyde 3-phosphate. D-Glyceraldehyde 3-phosphate <=> Glycerone phosphate (R01015, EC 5.3.1.1). Catalysed by triosephosphate isomerase (TIM): tpiA (ACLJJ6_07225).
